XMP biosynthesis via de novo pathway in Actinopolyspora lacussalsi subsp. righensis

Class: Purine metabolism. Proteins placed by automatic annotation (unreviewed entries).

Sub-pathway: XMP from IMP
Step 1 of 1: IMP dehydrogenase (EC 1.1.1.205). Genes: guaB (SAMN04487904_10944, A0A1I7B2P7)
  IMP + NAD(+) + H2O = XMP + NADH + H(+) [RHEA:11708]
